DNA damage response > nonhomologous end-joining (NHEJ) repair > Ku70-Ku80 helicase complex > component KU70
Zea mays, MapMan bin assignment (MapMan store resource 537)

Identifier: 14.4.1.1
Parent bin: DNA damage response > nonhomologous end-joining (NHEJ) repair > Ku70-Ku80 helicase complex

Genes assigned to this bin (1):
- LOC100381505 (ATP-dependent DNA helicase 2 subunit KU70)
